Organism: Marchantia polymorpha
Source: MapMan bin assignment (MapMan store resource 538)

Genes assigned to this bin (1):
- mapoly0023s0169

MapMan bin: Vesicle trafficking > multi-pathway trafficking regulation > clathrin coated vesicle (CCV) machinery > AP-5 cargo adaptor complex > large subunit beta (AP5B)
Identifier: 22.5.1.6.2
Parent bin: Vesicle trafficking > multi-pathway trafficking regulation > clathrin coated vesicle (CCV) machinery > AP-5 cargo adaptor complex
